# Rtl5
Organism: Mus musculus (translated from human by orthology)
Evidence: text mining, prediction, high-throughput screens or automatic expansion of pathway diagrams; not curated as such by hand
Identifier: Q5DTT4
Protein name: Retrotransposon Gag-like protein 5

Text-mined or predicted regulation:
1. Transcription factors without a cited paper, each regulates transcription of Rtl5: Ctcf, Egr1, Prdm14 [PAZAR, DoRothEA confidence D]